Pathway: Thiamine metabolism - Halomonas huangheensis
KEGG pathway hhu00730
Organism: Halomonas huangheensis (Prokaryotes > Bacteria > other Gammaproteobacteria > Halomonas)
Derived from the reference map by orthology, which does not show that the pathway is active here.
Class: Metabolism > Metabolism of cofactors and vitamins

Thiamine salvage pathway, HMP/HET => TMP (module M00899, complete in this genome):
1) 5-(2-Hydroxyethyl)-4-methylthiazole => 4-Methyl-5-(2-phosphooxyethyl)thiazole. ATP + 5-(2-Hydroxyethyl)-4-methylthiazole <=> ADP + 4-Methyl-5-(2-phosphooxyethyl)thiazole (R04448, EC 2.7.1.50). Catalysed by hydroxyethylthiazole kinase: AR456_19455.
2) New starting compound: 4-Amino-5-hydroxymethyl-2-methylpyrimidine => 4-Amino-2-methyl-5-(phosphooxymethyl)pyrimidine. ATP + 4-Amino-5-hydroxymethyl-2-methylpyrimidine <=> ADP + 4-Amino-2-methyl-5-(phosphooxymethyl)pyrimidine (R03471, EC 2.7.1.49). Catalysed by hydroxymethylpyrimidine/phosphomethylpyrimidine kinase: AR456_00870, AR456_20675.
3) 4-Amino-2-methyl-5-(phosphooxymethyl)pyrimidine => 4-Amino-5-hydroxymethyl-2-methylpyrimidine diphosphate. ATP + 4-Amino-2-methyl-5-(phosphooxymethyl)pyrimidine <=> ADP + 4-Amino-5-hydroxymethyl-2-methylpyrimidine diphosphate (R04509, EC 2.7.4.7). Catalysed by hydroxymethylpyrimidine/phosphomethylpyrimidine kinase: AR456_00870, AR456_20675.
4) 4-Amino-5-hydroxymethyl-2-methylpyrimidine diphosphate + 4-Methyl-5-(2-phosphooxyethyl)thiazole => Thiamin monophosphate. 4-Amino-5-hydroxymethyl-2-methylpyrimidine diphosphate + 4-Methyl-5-(2-phosphooxyethyl)thiazole <=> Diphosphate + Thiamin monophosphate (R03223, EC 2.5.1.3). Catalysed by thiamine-phosphate pyrophosphorylase: AR456_19460.

Thiamine biosynthesis, prokaryotes, AIR (+ DXP/glycine) => TMP/TPP (module M00895, partly present):
1) Sulfur-carrier protein => Adenylyl-[sulfur-carrier protein]. Reaction R07459. No gene is listed for this step.
2) Adenylyl-[sulfur-carrier protein] => Thiocarboxy-[sulfur-carrier protein]. [Enzyme]-S-sulfanylcysteine + Adenylyl-[sulfur-carrier protein] + Reduced acceptor <=> AMP + Thiocarboxy-[sulfur-carrier protein] + [Enzyme]-cysteine + Acceptor (R07461, EC 2.8.1.4). Catalysed by tRNA uracil 4-sulfurtransferase: AR456_09365.
3) New starting compound: Glycine => Iminoglycine. Glycine + Oxygen <=> Iminoglycine + Hydrogen peroxide (R07463, EC 1.4.3.19). Catalysed by glycine oxidase: AR456_02420.
4) 1-Deoxy-D-xylulose 5-phosphate + Iminoglycine + Thiocarboxy-[sulfur-carrier protein] => 2-[(2R,5Z)-2-Carboxy-4-methylthiazol-5(2H)-ylidene]ethyl phosphate. 1-Deoxy-D-xylulose 5-phosphate + Iminoglycine + Thiocarboxy-[sulfur-carrier protein] <=> 2-[(2R,5Z)-2-Carboxy-4-methylthiazol-5(2H)-ylidene]ethyl phosphate + Sulfur-carrier protein + 2 H2O (R10247, EC 2.8.1.10). Catalysed by thiazole synthase: AR456_00785.
5) 2-[(2R,5Z)-2-Carboxy-4-methylthiazol-5(2H)-ylidene]ethyl phosphate => 2-(2-Carboxy-4-methylthiazol-5-yl)ethyl phosphate. Reaction R09977. No gene is listed for this step.
6) New starting compound: Aminoimidazole ribotide => 4-Amino-2-methyl-5-(phosphooxymethyl)pyrimidine. Aminoimidazole ribotide + S-Adenosyl-L-methionine <=> 4-Amino-2-methyl-5-(phosphooxymethyl)pyrimidine + 5'-Deoxyadenosine + L-Methionine + Formate + CO (R03472, EC 4.1.99.17). Catalysed by phosphomethylpyrimidine synthase: AR456_13480.
7) 4-Amino-2-methyl-5-(phosphooxymethyl)pyrimidine => 4-Amino-5-hydroxymethyl-2-methylpyrimidine diphosphate. Reaction R04509 (AR456_00870, AR456_20675), as in step 3 of module M00899.
8) 4-Amino-5-hydroxymethyl-2-methylpyrimidine diphosphate + 2-(2-Carboxy-4-methylthiazol-5-yl)ethyl phosphate => Thiamin monophosphate. 4-Amino-5-hydroxymethyl-2-methylpyrimidine diphosphate + 2-(2-Carboxy-4-methylthiazol-5-yl)ethyl phosphate <=> Thiamin monophosphate + Diphosphate + CO2 (R10712, EC 2.5.1.3). Catalysed by thiamine-phosphate pyrophosphorylase: AR456_19460.
9) Thiamin monophosphate => Thiamin diphosphate. ATP + Thiamin monophosphate <=> ADP + Thiamin diphosphate (R00617, EC 2.7.4.16). Catalysed by thiamine-monophosphate kinase: AR456_04710.

Further reactions:
Thiamin monophosphate => Thiamine. Thiamin monophosphate + H2O <=> Thiamine + Orthophosphate (R02135, EC 3.1.3.100). Catalysed by ribosome biogenesis GTPase / thiamine phosphate phosphatase: AR456_05170.
Thiamin diphosphate => Thiamin monophosphate. Thiamin diphosphate + H2O <=> Thiamin monophosphate + Orthophosphate (R00615, EC 3.6.1.-). Catalysed by ribosome biogenesis GTPase / thiamine phosphate phosphatase: AR456_05170.
Thiamin diphosphate => Thiamin triphosphate. Thiamin diphosphate + ADP <=> Thiamin triphosphate + AMP (R11319, EC 2.7.4.3). Catalysed by adenylate kinase: AR456_03755.
Thiamine => 4-Amino-5-hydroxymethyl-2-methylpyrimidine + 5-(2-Hydroxyethyl)-4-methylthiazole. Thiamine + H2O <=> 4-Amino-5-hydroxymethyl-2-methylpyrimidine + 5-(2-Hydroxyethyl)-4-methylthiazole + H+ (R02133, EC 3.5.99.2). Catalysed by thiaminase (transcriptional activator TenA): AR456_13475.
4-Amino-5-aminomethyl-2-methylpyrimidine => 4-Amino-5-hydroxymethyl-2-methylpyrimidine. 4-Amino-5-aminomethyl-2-methylpyrimidine + H2O <=> 4-Amino-5-hydroxymethyl-2-methylpyrimidine + Ammonia (R09993, EC 3.5.99.2). Catalysed by thiaminase (transcriptional activator TenA): AR456_13475.
D-Glyceraldehyde 3-phosphate + Pyruvate => 1-Deoxy-D-xylulose 5-phosphate. Pyruvate + D-Glyceraldehyde 3-phosphate <=> 1-Deoxy-D-xylulose 5-phosphate + CO2 (R05636, EC 2.2.1.7). Catalysed by 1-deoxy-D-xylulose-5-phosphate synthase: AR456_00500.
[Enzyme]-cysteine + L-Cysteine => [Enzyme]-S-sulfanylcysteine. [Enzyme]-cysteine + L-Cysteine <=> [Enzyme]-S-sulfanylcysteine + L-Alanine (R07460, EC 2.8.1.7). Catalysed by cysteine desulfurase: AR456_16320.

Modules complete in this genome:
Thiamine salvage pathway, HMP/HET => TMP (M00899)
